Organism: Homo sapiens

Predicted complexes listed under this subunit:
IRGM, [this subunit] [hu.MAP3]
[this subunit], LPIN2, LPIN3 [hu.MAP3]
GARRE1, SAMD4B, [this subunit] [hu.MAP2]
GARRE1, [this subunit], PLEKHG1 [hu.MAP3]
LYPLA1, [this subunit], TRIM11, DMRTB1 [hu.MAP3]
GARRE1, SAMD4B, [this subunit], SIPA1L2 [hu.MAP2]
ZFP36L2, LPIN1, [this subunit], LPIN2, LPIN3 [hu.MAP3]

Subunit: CAMKK1